Organism: Bacillus gaemokensis. Proteins placed by automatic annotation (unreviewed entries).

Sub-pathway: XMP from IMP
Step 1 of 1: IMP dehydrogenase (EC 1.1.1.205). Genes: guaB (BAGA_25015, A0A073KHI8)
  IMP + NAD(+) + H2O = XMP + NADH + H(+) [RHEA:11708]

Pathway: XMP biosynthesis via de novo pathway (purine metabolism) in Bacillus gaemokensis.
